MapMan bin: RNA biosynthesis > RNA polymerase II-dependent transcription > RNA polymerase-II assembly and nuclear import > nuclear import factor (RIMA)
Species: Trochodendron aralioides
Database: MapMan bin assignment (PLAZA 5.0)
Identifier: 15.3.1.2
Parent bin: RNA biosynthesis > RNA polymerase II-dependent transcription > RNA polymerase-II assembly and nuclear import

Genes assigned to this bin (1):
- TAR362G0448
